A KEGG organism pathway
Organism: Austwickia sp. Fred_18-Q3-R57-64_BATAC.85v2 (Prokaryotes > Bacteria > Actinomycetota > Austwickia)
The steps and any description are KEGG's general ones. This genome's genes are matched to them by orthology.

Reactions
  Acetyl-CoA <=> Acetyl phosphate. Acetyl-CoA + Orthophosphate <=> CoA + Acetyl phosphate (R00230, EC 2.3.1.8). Catalysed by phosphate acetyltransferase: IPK37_10930; phosphate acetyltransferase: IPK37_02760.
  L-Glutamate => 2-Oxoglutarate. L-Glutamate + NAD+ + H2O <=> 2-Oxoglutarate + Ammonia + NADH + H+ (R00243, EC 1.4.1.2). Catalysed by glutamate dehydrogenase: IPK37_14635.
  Taurine => 5-L-Glutamyl-taurine. (5-L-Glutamyl)-peptide + Taurine <=> Peptide + 5-L-Glutamyl-taurine (R01687, EC 2.3.2.2). Catalysed by gamma-glutamyltranspeptidase / glutathione hydrolase: IPK37_01645, ggt (IPK37_12650).
  L-Alanine <=> Pyruvate. L-Alanine + NAD+ + H2O <=> Pyruvate + Ammonia + NADH + H+ (R00396, EC 1.4.1.1). Catalysed by alanine dehydrogenase: ald (IPK37_12500).

Name of this pathway: Taurine and hypotaurine metabolism - Austwickia sp. Fred_18-Q3-R57-64_BATAC.85v2
KEGG pathway aus00430
Class: Metabolism > Metabolism of other amino acids
